phaeogem Pelvetia canaliculata, a genome-scale metabolic model of Pelvetia canaliculata: subsystems with one or two reactions (part 2 of 15)

cell-surface glycoconjugate-linked phosphocholine biosynthesis
1. ATP:choline phosphotransferase (CHOLINE-KINASE-RXN)
   choline + ATP → ADP + H+ + phosphocholine  (cytosol)
   Genes: (P_canaliculata_contig34_14505_1) or (P_canaliculata_contig5315_18192_1) or (P_canaliculata_contig17491_8847_1) or (P_canaliculata_contig5994_19212_1) or (P_canaliculata_contig36394_15044_1)
2. CTP:choline-phosphate cytidylyltransferase (2.7.7.15-RXN)
   CTP + phosphocholine + H+ → CDP-choline + diphosphate  (cytosol)
   Genes: P_canaliculata_contig10734_967_1

type IV lipoteichoic acid biosynthesis (S. pneumoniae)
1. ATP:choline phosphotransferase (CHOLINE-KINASE-RXN)
   choline + ATP → ADP + H+ + phosphocholine  (cytosol)
   Genes: (P_canaliculata_contig34_14505_1) or (P_canaliculata_contig5315_18192_1) or (P_canaliculata_contig17491_8847_1) or (P_canaliculata_contig5994_19212_1) or (P_canaliculata_contig36394_15044_1)
2. CTP:choline-phosphate cytidylyltransferase (2.7.7.15-RXN)
   CTP + phosphocholine + H+ → CDP-choline + diphosphate  (cytosol)
   Genes: P_canaliculata_contig10734_967_1

GDP-L-fucose biosynthesis II (from L-fucose)
1. ATP:6-deoxy-L-galactose 1-phosphotransferase (FUCOKINASE-RXN)
   L-fucopyranose + ATP → β-L-fucose 1-phosphate + ADP + H+  (cytosol)
   Genes: P_canaliculata_contig1955_9795_1 and P_canaliculata_contig1955_9794_1
2. GDP fucose pyrophosphorylase (2.7.7.30-RXN)
   β-L-fucose 1-phosphate + GTP + H+ → GDP-β-L-fucose + diphosphate  (cytosol)
   Genes: P_canaliculata_contig1955_9795_1 and P_canaliculata_contig1955_9794_1

UDP-alpha-D-glucuronate biosynthesis (from myo-inositol)
1. glucuronate-1-phosphate uridylyltransferase (2.7.7.44-RXN)
   H+ + α-D-glucuronate 1-phosphate + UTP ⇌ UDP-α-D-glucuronate + diphosphate  (cytosol)
   Genes: (P_canaliculata_contig10976_1263_1 and P_canaliculata_contig22265_10930_1) or (P_canaliculata_contig369_15141_1) or (P_canaliculata_contig92294_23211_1 and P_canaliculata_contig1157_2016_1 and P_canaliculata_contig35796_14884_1 and P_canaliculata_contig124729_3229_1 and P_canaliculata_contig138429_4934_1) or (P_canaliculata_contig39536_15656_1 and P_canaliculata_contig1152_1932_1 and P_canaliculata_contig36400_15049_1) or (P_canaliculata_contig19892_9964_1) or (P_canaliculata_contig34206_14560_1) or (P_canaliculata_contig21329_10581_1)

phosphatidylinositol biosynthesis II (eukaryotes)
1. 2.7.8.11-RXN
   a CDP-diacylglycerol + myo-inositol → a 1-phosphatidyl-1D-myo-inositol + CMP + H+  (cytosol)
   Genes: (P_canaliculata_contig66428_20059_1) or (P_canaliculata_contig14_5155_1)

nicotinate degradation III
1. 2,3-Dimethylmalate pyruvate-lyase (23-DIMETHYLMALATE-LYASE-RXN)
   (2R,3S)-2,3-dimethylmalate → propanoate + pyruvate  (cytosol)
   Genes: P_canaliculata_contig22399_10972_1

quinate degradation I
1. 3-Dehydroquinate hydro-lyase (3-DEHYDROQUINATE-DEHYDRATASE-RXN)
   3-dehydroquinate ⇌ H2O + 3-dehydroshikimate  (cytosol)
   Genes: (P_canaliculata_contig12149_2810_1) or (P_canaliculata_contig9079_23032_1) or (P_canaliculata_contig12149_2810_1 and P_canaliculata_contig90457_22979_1) or (P_canaliculata_contig105536_759_1) or (P_canaliculata_contig113743_1752_1) or (P_canaliculata_contig8041_21774_1)

quinate degradation II
1. shikimate 3-dehydrogenase (NADP+) (QUINATE-5-DEHYDROGENASE-RXN)
   L-quinate + NAD(P)+ → 3-dehydroquinate + NAD(P)H + H+  (cytosol)
   Genes: (P_canaliculata_contig9079_23032_1) or (P_canaliculata_contig8041_21774_1)
2. 3-Dehydroquinate hydro-lyase (3-DEHYDROQUINATE-DEHYDRATASE-RXN)
   3-dehydroquinate ⇌ H2O + 3-dehydroshikimate  (cytosol)
   Genes: (P_canaliculata_contig12149_2810_1) or (P_canaliculata_contig9079_23032_1) or (P_canaliculata_contig12149_2810_1 and P_canaliculata_contig90457_22979_1) or (P_canaliculata_contig105536_759_1) or (P_canaliculata_contig113743_1752_1) or (P_canaliculata_contig8041_21774_1)

gallate biosynthesis
1. 3-Dehydroquinate hydro-lyase (3-DEHYDROQUINATE-DEHYDRATASE-RXN)
   3-dehydroquinate ⇌ H2O + 3-dehydroshikimate  (cytosol)
   Genes: (P_canaliculata_contig12149_2810_1) or (P_canaliculata_contig9079_23032_1) or (P_canaliculata_contig12149_2810_1 and P_canaliculata_contig90457_22979_1) or (P_canaliculata_contig105536_759_1) or (P_canaliculata_contig113743_1752_1) or (P_canaliculata_contig8041_21774_1)

3-dehydroquinate biosynthesis I
1. Phosphoenolpyruvate:D-erythrose-4-phosphate (DAHPSYN-RXN)
   phosphoenolpyruvate + D-erythrose 4-phosphate + H2O ⇌ 3-deoxy-D-arabino-heptulosonate 7-phosphate + phosphate  (cytosol)
   Genes: (P_canaliculata_contig13755_4828_1) or (P_canaliculata_contig8123_21883_1) or (P_canaliculata_contig28005_12911_1 and P_canaliculata_contig13755_4828_1) or (P_canaliculata_contig2779_12801_1) or (P_canaliculata_contig17334_8776_1) or (P_canaliculata_contig136812_4729_1) or (P_canaliculata_contig28005_12911_1) or (P_canaliculata_contig136812_4729_1 and P_canaliculata_contig8123_21883_1) or (P_canaliculata_contig162539_7686_1)
2. 2-Dehydro-3-deoxy-D-arabino-heptonate 7-phosphate phosphate-lyase (3-DEHYDROQUINATE-SYNTHASE-RXN)
   3-deoxy-D-arabino-heptulosonate 7-phosphate → 3-dehydroquinate + phosphate  (cytosol)
   Genes: (P_canaliculata_contig12149_2810_1) or (P_canaliculata_contig69180_20388_1) or (P_canaliculata_contig90457_22979_1) or (P_canaliculata_contig9079_23032_1) or (P_canaliculata_contig12149_2810_1 and P_canaliculata_contig90457_22979_1) or (P_canaliculata_contig50_17703_1) or (P_canaliculata_contig98619_23969_1) or (P_canaliculata_contig166557_8129_1) or (P_canaliculata_contig8041_21774_1)

superpathway of fatty acid biosynthesis initiation (E. coli)
1. Acyl-[acyl-carrier-protein]:malonyl-[acyl-carrier-protein] (3-OXOACYL-ACP-SYNTH-BASE-RXN)
   an acetyl-[acp] + a malonyl-[acp] + H+ → a soluble [acyl-carrier protein] + an acetoacetyl-[acp] + CO2  (cytosol)
   Genes: (P_canaliculata_contig7777_21449_1) or (P_canaliculata_contig12_2593_1) or (P_canaliculata_contig90982_23052_1) or (P_canaliculata_contig5067_17811_1 and P_canaliculata_contig150373_6344_1 and P_canaliculata_contig21871_10762_1) or (P_canaliculata_contig8297_22066_1) or (P_canaliculata_contig21871_10762_1) or (P_canaliculata_contig116880_2187_1)
2. S-acetyltransferase (ACP-S-ACETYLTRANSFER-RXN)
   acetyl-CoA + a soluble [acyl-carrier protein] ⇌ CoA + an acetyl-[acp]  (cytosol)
   Genes: (P_canaliculata_contig9529_23555_1) or (P_canaliculata_contig5835_18954_1) or (P_canaliculata_contig4325_16465_1) or (P_canaliculata_contig13047_3954_1) or (P_canaliculata_contig13962_5087_1) or (P_canaliculata_contig12_2592_1) or (P_canaliculata_contig12_2593_1)

catechol degradation to beta-ketoadipate
1. 4-Carboxymethylbut-3-en-4-olide enol-lactonohydrolase (3-OXOADIPATE-ENOL-LACTONASE-RXN)
   H2O + (4,5-dihydro-5-oxofuran-2-yl)-acetate → H+ + 3-oxoadipate  (cytosol)
   Genes: P_canaliculata_contig4263_16325_1

protocatechuate degradation II (ortho-cleavage pathway)
1. 4-Carboxymethylbut-3-en-4-olide enol-lactonohydrolase (3-OXOADIPATE-ENOL-LACTONASE-RXN)
   H2O + (4,5-dihydro-5-oxofuran-2-yl)-acetate → H+ + 3-oxoadipate  (cytosol)
   Genes: P_canaliculata_contig4263_16325_1
2. 2-Carboxy-2,5-dihydro-5-oxofuran-2-acetate lyase (decyclizing) (5.5.1.2-RXN)
   H+ + 3-carboxy-cis,cis-muconate → (2-carboxy-2,5-dihydro-5-oxofuran-2-yl)-acetate  (cytosol)
   Genes: P_canaliculata_contig294_13320_1

cellulose and hemicellulose degradation (cellulolosome)
1. 4-hydroxy-3-methoxycinnamoyl-sugar hydrolase (3.1.1.73-RXN)
   a feruloyl-polysaccharide + H2O → ferulate + a polysaccharide + H+  (cytosol)
   Genes: (P_canaliculata_contig34967_14688_1) or (P_canaliculata_contig20976_10447_1) or (P_canaliculata_contig4143_16069_1) or (P_canaliculata_contig1046_628_1)
2. 1,4-beta-xylan xylanohydrolase (3.2.1.8-RXN)
   a (1→4)-β-D-xylan + H2O → a (1->4)-β-D-xylan oligosaccharide  (cytosol)
   Genes: (P_canaliculata_contig12998_3876_1) or (P_canaliculata_contig7543_21147_1)

tRNA splicing II
1. splicing endonuclease (3.1.27.9-RXN)
   a polycistronic tRNA precursor → a 5'-half-tRNA molecule with a 2',3'-cyclic phosphate end + a 3'-half-tRNA molecule with a 5'-OH end + a tRNA intron with a 2',3'-cyclic phosphate and a 5'-hydroxyl terminus  (cytosol)
   Genes: (P_canaliculata_contig5390_18281_1) or (P_canaliculata_contig2922_13266_1) or (P_canaliculata_contig14569_5795_1) or (P_canaliculata_contig59_19078_1 and P_canaliculata_contig5390_18281_1 and P_canaliculata_contig7742_21405_1) or (P_canaliculata_contig59_19078_1 and P_canaliculata_contig7742_21405_1) or (P_canaliculata_contig66565_20067_1)

fructose 2,6-bisphosphate biosynthesis
1. 3.1.3.46-RXN
   H2O + β-D-fructose 2,6-bisphosphate → phosphate + β-D-fructofuranose 6-phosphate  (cytosol)
   Genes: (P_canaliculata_contig30756_13702_1) or (P_canaliculata_contig16303_7734_1) or (P_canaliculata_contig4126_16024_1) or (P_canaliculata_contig59314_19133_1 and P_canaliculata_contig48_17376_1) or (P_canaliculata_contig6871_20320_1) or (P_canaliculata_contig51303_17916_1) or (P_canaliculata_contig7587_21188_1) or (P_canaliculata_contig30064_13532_1)
2. ATP:D-fructose-6-phosphate 2-phosphotransferase (6-PHOSPHOFRUCTO-2-KINASE-RXN)
   β-D-fructofuranose 6-phosphate + ATP → H+ + β-D-fructose 2,6-bisphosphate + ADP  (cytosol)
   Genes: (P_canaliculata_contig59314_19133_1 and P_canaliculata_contig48_17376_1) or (P_canaliculata_contig30064_13532_1) or (P_canaliculata_contig6871_20320_1) or (P_canaliculata_contig16303_7734_1) or (P_canaliculata_contig4126_16024_1) or (P_canaliculata_contig30756_13702_1)

2-deoxy-D-glucose 6-phosphate degradation
1. 2-deoxyglucose-6-phosphatase (3.1.3.68-RXN)
   H2O + 2-deoxy-D-glucose 6-phosphate → 2-deoxy-D-glucose + phosphate  (cytosol)
   Genes: (P_canaliculata_contig3746_15271_1) or (P_canaliculata_contig15927_7342_1) or (P_canaliculata_contig439_16590_1) or (P_canaliculata_contig22343_10955_1)

mannosylglycerate biosynthesis I
1. alpha-D-mannosyl-3-phosphoglycerate phosphohydrolase (3.1.3.70-RXN)
   H2O + 2-O-(α-D-mannosyl)-3-phospho-D-glycerate → 2-O-(α-D-mannosyl)-D-glycerate + phosphate  (cytosol)
   Genes: P_canaliculata_contig148245_6110_1

D-myo-inositol-5-phosphate metabolism
1. 1-phosphatidyl-1D-myo-inositol-4,5-bisphosphate inositoltrisphosphohydrolase (3.1.4.11-RXN)
   a 1-phosphatidyl-1D-myo-inositol 4,5-bisphosphate + H2O → a 1,2-diacyl-sn-glycerol + D-myo-inositol (1,4,5)-trisphosphate + H+  (cytosol)
   Genes: (P_canaliculata_contig16706_8197_1 and P_canaliculata_contig34469_14604_1 and P_canaliculata_contig33436_14358_1) or (P_canaliculata_contig33436_14358_1 and P_canaliculata_contig16706_8197_1) or (P_canaliculata_contig25664_12151_1) or (P_canaliculata_contig45186_16856_1) or (P_canaliculata_contig16706_8197_1) or (P_canaliculata_contig907_23013_1 and P_canaliculata_contig586_19002_1 and P_canaliculata_contig25664_12151_1)
2. RXN-10958
   1-phosphatidyl-1D-myo-inositol 3,5-bisphosphate + H2O → a 1-phosphatidyl-1D-myo-inositol 5-phosphate + phosphate  (cytosol)
   Genes: (P_canaliculata_contig1896_9548_1) or (P_canaliculata_contig3554_14825_1) or (P_canaliculata_contig18423_9300_1) or (P_canaliculata_contig81_21851_1) or (P_canaliculata_contig9979_24096_1) or (P_canaliculata_contig46360_17054_1) or (P_canaliculata_contig976_23857_1) or (P_canaliculata_contig2505_11952_1) or (P_canaliculata_contig42410_16297_1) or (P_canaliculata_contig6636_20051_1) or (P_canaliculata_contig3415_14538_1) or (P_canaliculata_contig976_23857_1 and P_canaliculata_contig18423_9300_1) or (P_canaliculata_contig1953_9788_1) or (P_canaliculata_contig2589_12205_1)

phosphatidylcholine resynthesis via glycerophosphocholine
1. glycerophosphocholine phosphodiesterase (3.1.4.2-RXN)
   H2O + sn-glycero-3-phosphocholine → sn-glycerol 3-phosphate + choline + H+  (cytosol)
   Genes: P_canaliculata_contig2069_10318_1
2. diacylglycerol cholinephosphotransferase (RXN-5781)
   a 1,2-diacyl-sn-glycerol + CDP-choline ⇌ a phosphatidylcholine + CMP + H+  (cytosol)
   Genes: (P_canaliculata_contig17999_9114_1 and P_canaliculata_contig105_683_1) or (P_canaliculata_contig105_683_1) or (P_canaliculata_contig17999_9114_1) or (P_canaliculata_contig237_11449_1)

protein N-glycosylation processing phase (yeast)
1. Glc3Man9NAc2 oligosaccharide glucosidase (3.2.1.106-RXN)
   Glc3Man9(GlcNAc)2-[protein] + H2O → Glc2Man9(GlcNAc)2-[protein] + β-D-glucopyranose  (cytosol)
   Genes: (P_canaliculata_contig6274_19614_1) or (P_canaliculata_contig3797_15375_1) or (P_canaliculata_contig22019_10838_1) or (P_canaliculata_contig988_23995_1)

protein N-glycosylation processing phase (plants and animals)
1. Glc3Man9NAc2 oligosaccharide glucosidase (3.2.1.106-RXN)
   Glc3Man9(GlcNAc)2-[protein] + H2O → Glc2Man9(GlcNAc)2-[protein] + β-D-glucopyranose  (cytosol)
   Genes: (P_canaliculata_contig6274_19614_1) or (P_canaliculata_contig3797_15375_1) or (P_canaliculata_contig22019_10838_1) or (P_canaliculata_contig988_23995_1)
2. endo-alpha-D-mannosidase (3.2.1.130-RXN)
   GlcMan9(GlcNAc)2-[protein] + H2O → Man8(GlcNAc)2-[protein] (isomer 8A1,2,3B1,2) + D-glucosyl-α(1→3)- α-D-mannose  (cytosol)
   Genes: P_canaliculata_contig332_14274_1

chitin degradation III (Serratia)
1. (1->4)-2-acetamido-2-deoxy-beta-D-glucan glycanohydrolase (3.2.1.14-RXN)
   chitin + H2O → 2 a chitodextrin  (cytosol)
   Genes: (P_canaliculata_contig6_19235_1) or (P_canaliculata_contig23061_11221_1) or (P_canaliculata_contig363_15014_1) or (P_canaliculata_contig152274_6589_1) or (P_canaliculata_contig14413_5654_1) or (P_canaliculata_contig132323_4179_1)
2. N,N'-diacetylchitobiose β-N-acetylglucosaminidase (RXN-12625)
   N,N'-diacetylchitobiose + H2O → 2 N-Acetyl-D-glucosamine  (cytosol)
   Genes: P_canaliculata_contig249_11865_1

(1,4)-beta-D-xylan degradation
1. 1,4-beta-xylan xylanohydrolase (3.2.1.8-RXN)
   a (1→4)-β-D-xylan + H2O → a (1->4)-β-D-xylan oligosaccharide  (cytosol)
   Genes: (P_canaliculata_contig12998_3876_1) or (P_canaliculata_contig7543_21147_1)
2. 1,4-beta-D-xylan xylohydrolase (3.2.1.37-RXN)
   a (1->4)-β-D-xylan oligosaccharide + H2O → β-D-xylopyranose  (cytosol)
   Genes: (P_canaliculata_contig10923_1197_1 and P_canaliculata_contig24416_11684_1) or (P_canaliculata_contig10923_1196_1) or (P_canaliculata_contig24885_11854_1) or (P_canaliculata_contig7802_21492_1) or (P_canaliculata_contig12287_2996_1) or (P_canaliculata_contig10912_1182_1) or (P_canaliculata_contig17677_8953_1) or (P_canaliculata_contig1038_526_1) or (P_canaliculata_contig4829_17414_1 and P_canaliculata_contig1061_813_1) or (P_canaliculata_contig5429_18365_1) or (P_canaliculata_contig2919_13254_1 and P_canaliculata_contig5484_18448_1) or (P_canaliculata_contig14079_5267_1) or (P_canaliculata_contig25357_12073_1) or (P_canaliculata_contig5042_17773_1) or (P_canaliculata_contig76641_21296_1) or (P_canaliculata_contig12077_2697_1) or (P_canaliculata_contig17780_8997_1) or (P_canaliculata_contig14079_5267_1 and P_canaliculata_contig7802_21492_1) or (P_canaliculata_contig50475_17782_1 and P_canaliculata_contig5555_18537_1) or (P_canaliculata_contig2011_10108_1 and P_canaliculata_contig9971_24086_1 and P_canaliculata_contig2011_10107_1 and P_canaliculata_contig17063_8605_1 and P_canaliculata_contig1644_7885_1) or (P_canaliculata_contig7994_21672_1) or (P_canaliculata_contig5566_18549_1) or (P_canaliculata_contig6974_20443_1) or (P_canaliculata_contig5555_18537_1) or (P_canaliculata_contig1061_813_1) or (P_canaliculata_contig50475_17782_1) or (P_canaliculata_contig6714_20144_1)

cellulose degradation II (fungi)
1. 1,4-(1,3,1,4)-beta-D-glucan 4-glucanohydrolase (RXN-2043)
   cellulose + H2O → 2 a cellodextrin  (cytosol)
   Genes: (P_canaliculata_contig152274_6589_1) or (P_canaliculata_contig144958_5737_1) or (P_canaliculata_contig149326_6221_1 and P_canaliculata_contig107512_995_1 and P_canaliculata_contig167614_8257_1) or (P_canaliculata_contig25740_12174_1) or (P_canaliculata_contig5587_18568_1) or (P_canaliculata_contig136940_4743_1) or (P_canaliculata_contig4957_17607_1) or (P_canaliculata_contig42838_16368_1) or (P_canaliculata_contig42288_16279_1) or (P_canaliculata_contig8_21696_1) or (P_canaliculata_contig8417_22222_1) or (P_canaliculata_contig23_11195_1) or (P_canaliculata_contig149_6187_1) or (P_canaliculata_contig117730_2291_1) or (P_canaliculata_contig167366_8227_1) or (P_canaliculata_contig1426_5470_1) or (P_canaliculata_contig170893_8634_1) or (P_canaliculata_contig164950_7940_1) or (P_canaliculata_contig132323_4179_1) or (P_canaliculata_contig118986_2432_1)
2. 1,4-beta-D-glucan cellobiohydrolase (3.2.1.91-RXN)
   a cellodextrin + H2O → β-D-cellobiose  (cytosol)
   Genes: (P_canaliculata_contig7543_21147_1) or (P_canaliculata_contig1426_5470_1)

urate conversion to allantoin III
1. 5-Hydroxyisourate amidohydrolase (3.5.2.17-RXN)
   (S)-5-hydroxyisourate + H2O → (S)-2-oxo-4-hydroxy-4-carboxy-5-ureidoimidazoline + H+  (cytosol)
   Genes: P_canaliculata_contig5741_18821_1
2. rxn04456 (RXN-6201)
   H+ + (S)-2-oxo-4-hydroxy-4-carboxy-5-ureidoimidazoline → (S)-(+)-allantoin + CO2  (cytosol)
   Genes: P_canaliculata_contig5741_18821_1

urate conversion to allantoin II
1. 5-Hydroxyisourate amidohydrolase (3.5.2.17-RXN)
   (S)-5-hydroxyisourate + H2O → (S)-2-oxo-4-hydroxy-4-carboxy-5-ureidoimidazoline + H+  (cytosol)
   Genes: P_canaliculata_contig5741_18821_1
2. rxn04456 (RXN-6201)
   H+ + (S)-2-oxo-4-hydroxy-4-carboxy-5-ureidoimidazoline → (S)-(+)-allantoin + CO2  (cytosol)
   Genes: P_canaliculata_contig5741_18821_1

2-amino-3-carboxymuconate semialdehyde degradation to glutaryl-CoA
1. 2-aminomuconate aminohydrolase (3.5.99.5-RXN)
   H2O + (2Z,4E)-2-aminomuconate → (3E)-2-oxohex-3-enedioate + ammonium  (cytosol)
   Genes: P_canaliculata_contig46897_17159_1 and P_canaliculata_contig10221_352_1
2. 2-Amino-3-carboxymuconate semialdehyde carboxy-lyase (AMINO-CARBOXYMUCONATE-SEMIALDEHYDE-RXN)
   2-amino-3-carboxymuconate-6-semialdehyde + H+ → (2Z,4E)-2-amino-6-oxohexa-2,4-dienoate + CO2  (cytosol)
   Genes: P_canaliculata_contig1155_1986_1

2-aminophenol degradation
1. 2-aminomuconate aminohydrolase (3.5.99.5-RXN)
   H2O + (2Z,4E)-2-aminomuconate → (3E)-2-oxohex-3-enedioate + ammonium  (cytosol)
   Genes: P_canaliculata_contig46897_17159_1 and P_canaliculata_contig10221_352_1

2-amino-3-carboxymuconate semialdehyde degradation to 2-hydroxypentadienoate
1. 2-aminomuconate aminohydrolase (3.5.99.5-RXN)
   H2O + (2Z,4E)-2-aminomuconate → (3E)-2-oxohex-3-enedioate + ammonium  (cytosol)
   Genes: P_canaliculata_contig46897_17159_1 and P_canaliculata_contig10221_352_1
2. 2-Amino-3-carboxymuconate semialdehyde carboxy-lyase (AMINO-CARBOXYMUCONATE-SEMIALDEHYDE-RXN)
   2-amino-3-carboxymuconate-6-semialdehyde + H+ → (2Z,4E)-2-amino-6-oxohexa-2,4-dienoate + CO2  (cytosol)
   Genes: P_canaliculata_contig1155_1986_1

arsenate detoxification III (mycothiol)
1. ATPase-coupled arsenite transmembrane transporter (3.6.3.16-RXN)
   ATP [cytosol] + arsenous acid [cytosol] + H2O [cytosol] → ADP [cytosol] + arsenous acid [extracellular] + phosphate [cytosol] + H+ [cytosol]
   Genes: (P_canaliculata_contig23618_11414_1) or (P_canaliculata_contig7455_21052_1) or (P_canaliculata_contig20308_10192_1) or (P_canaliculata_contig20308_10192_1 and P_canaliculata_contig408_15940_1) or (P_canaliculata_contig408_15940_1)

roxarsone degradation I
1. ATPase-coupled arsenite transmembrane transporter (3.6.3.16-RXN)
   ATP [cytosol] + arsenous acid [cytosol] + H2O [cytosol] → ADP [cytosol] + arsenous acid [extracellular] + phosphate [cytosol] + H+ [cytosol]
   Genes: (P_canaliculata_contig23618_11414_1) or (P_canaliculata_contig7455_21052_1) or (P_canaliculata_contig20308_10192_1) or (P_canaliculata_contig20308_10192_1 and P_canaliculata_contig408_15940_1) or (P_canaliculata_contig408_15940_1)

arsenate detoxification II
1. ATPase-coupled arsenite transmembrane transporter (3.6.3.16-RXN)
   ATP [cytosol] + arsenous acid [cytosol] + H2O [cytosol] → ADP [cytosol] + arsenous acid [extracellular] + phosphate [cytosol] + H+ [cytosol]
   Genes: (P_canaliculata_contig23618_11414_1) or (P_canaliculata_contig7455_21052_1) or (P_canaliculata_contig20308_10192_1) or (P_canaliculata_contig20308_10192_1 and P_canaliculata_contig408_15940_1) or (P_canaliculata_contig408_15940_1)

coumarins biosynthesis (engineered)
1. 4-Coumarate:CoA ligase (AMP-forming) (4-COUMARATE--COA-LIGASE-RXN)
   4-coumarate + CoA + ATP → (E)-4-coumaroyl-CoA + AMP + diphosphate  (cytosol)
   Genes: (P_canaliculata_contig466_17097_1 and P_canaliculata_contig24261_11627_1) or (P_canaliculata_contig16748_8240_1) or (P_canaliculata_contig26_12259_1)
2. 3,4-Dihydroxy-trans-cinnamate:CoA ligase (AMP-forming) (RXN-1126)
   trans-caffeate + CoA + ATP → (E)-caffeoyl-CoA + AMP + diphosphate  (cytosol)
   Genes: (P_canaliculata_contig466_17097_1 and P_canaliculata_contig24261_11627_1) or (P_canaliculata_contig26_12259_1) or (P_canaliculata_contig16748_8240_1)

6-gingerol analog biosynthesis (engineered)
1. 4-Coumarate:CoA ligase (AMP-forming) (4-COUMARATE--COA-LIGASE-RXN)
   4-coumarate + CoA + ATP → (E)-4-coumaroyl-CoA + AMP + diphosphate  (cytosol)
   Genes: (P_canaliculata_contig466_17097_1 and P_canaliculata_contig24261_11627_1) or (P_canaliculata_contig16748_8240_1) or (P_canaliculata_contig26_12259_1)

avenanthramide biosynthesis
1. 4-Coumarate:CoA ligase (AMP-forming) (4-COUMARATE--COA-LIGASE-RXN)
   4-coumarate + CoA + ATP → (E)-4-coumaroyl-CoA + AMP + diphosphate  (cytosol)
   Genes: (P_canaliculata_contig466_17097_1 and P_canaliculata_contig24261_11627_1) or (P_canaliculata_contig16748_8240_1) or (P_canaliculata_contig26_12259_1)

xanthohumol biosynthesis
1. 4-Coumarate:CoA ligase (AMP-forming) (4-COUMARATE--COA-LIGASE-RXN)
   4-coumarate + CoA + ATP → (E)-4-coumaroyl-CoA + AMP + diphosphate  (cytosol)
   Genes: (P_canaliculata_contig466_17097_1 and P_canaliculata_contig24261_11627_1) or (P_canaliculata_contig16748_8240_1) or (P_canaliculata_contig26_12259_1)
2. rxn01178 (NARINGENIN-CHALCONE-SYNTHASE-RXN)
   (E)-4-coumaroyl-CoA + 3 H+ + 3 malonyl-CoA → naringenin chalcone + 3 CO2 + 4 CoA  (cytosol)
   Genes: (P_canaliculata_contig90982_23052_1 and P_canaliculata_contig43214_16460_1) or (P_canaliculata_contig43214_16460_1) or (P_canaliculata_contig90982_23052_1)

curcuminoid biosynthesis
1. 4-Coumarate:CoA ligase (AMP-forming) (4-COUMARATE--COA-LIGASE-RXN)
   4-coumarate + CoA + ATP → (E)-4-coumaroyl-CoA + AMP + diphosphate  (cytosol)
   Genes: (P_canaliculata_contig466_17097_1 and P_canaliculata_contig24261_11627_1) or (P_canaliculata_contig16748_8240_1) or (P_canaliculata_contig26_12259_1)

4-coumarate degradation (anaerobic)
1. 4-Coumarate:CoA ligase (AMP-forming) (4-COUMARATE--COA-LIGASE-RXN)
   4-coumarate + CoA + ATP → (E)-4-coumaroyl-CoA + AMP + diphosphate  (cytosol)
   Genes: (P_canaliculata_contig466_17097_1 and P_canaliculata_contig24261_11627_1) or (P_canaliculata_contig16748_8240_1) or (P_canaliculata_contig26_12259_1)

4-coumarate degradation (aerobic)
1. 4-Coumarate:CoA ligase (AMP-forming) (4-COUMARATE--COA-LIGASE-RXN)
   4-coumarate + CoA + ATP → (E)-4-coumaroyl-CoA + AMP + diphosphate  (cytosol)
   Genes: (P_canaliculata_contig466_17097_1 and P_canaliculata_contig24261_11627_1) or (P_canaliculata_contig16748_8240_1) or (P_canaliculata_contig26_12259_1)

4-hydroxybenzoate biosynthesis III (plants)
1. 4-Coumarate:CoA ligase (AMP-forming) (4-COUMARATE--COA-LIGASE-RXN)
   4-coumarate + CoA + ATP → (E)-4-coumaroyl-CoA + AMP + diphosphate  (cytosol)
   Genes: (P_canaliculata_contig466_17097_1 and P_canaliculata_contig24261_11627_1) or (P_canaliculata_contig16748_8240_1) or (P_canaliculata_contig26_12259_1)

rosmarinic acid biosynthesis I
1. 4-Coumarate:CoA ligase (AMP-forming) (4-COUMARATE--COA-LIGASE-RXN)
   4-coumarate + CoA + ATP → (E)-4-coumaroyl-CoA + AMP + diphosphate  (cytosol)
   Genes: (P_canaliculata_contig466_17097_1 and P_canaliculata_contig24261_11627_1) or (P_canaliculata_contig16748_8240_1) or (P_canaliculata_contig26_12259_1)
2. L-Tyrosine:2-oxoglutarate aminotransferase (TYROSINE-AMINOTRANSFERASE-RXN)
   L-tyrosine + 2-oxoglutarate ⇌ 3-(4-hydroxyphenyl)pyruvate + L-glutamate  (cytosol)
   Genes: (P_canaliculata_contig34373_14586_1) or (P_canaliculata_contig6908_20380_1) or (P_canaliculata_contig6870_20318_1) or (P_canaliculata_contig222_10893_1) or (P_canaliculata_contig876_22616_1) or (P_canaliculata_contig153824_6757_1) or (P_canaliculata_contig45259_16866_1 and P_canaliculata_contig716_20706_1) or (P_canaliculata_contig37_15166_1)

phaselate biosynthesis
1. 4-Coumarate:CoA ligase (AMP-forming) (4-COUMARATE--COA-LIGASE-RXN)
   4-coumarate + CoA + ATP → (E)-4-coumaroyl-CoA + AMP + diphosphate  (cytosol)
   Genes: (P_canaliculata_contig466_17097_1 and P_canaliculata_contig24261_11627_1) or (P_canaliculata_contig16748_8240_1) or (P_canaliculata_contig26_12259_1)

umbelliferone biosynthesis
1. 4-Coumarate:CoA ligase (AMP-forming) (4-COUMARATE--COA-LIGASE-RXN)
   4-coumarate + CoA + ATP → (E)-4-coumaroyl-CoA + AMP + diphosphate  (cytosol)
   Genes: (P_canaliculata_contig466_17097_1 and P_canaliculata_contig24261_11627_1) or (P_canaliculata_contig16748_8240_1) or (P_canaliculata_contig26_12259_1)

succinate fermentation to butanoate
1. 4-Hydroxybutanoate:NAD+ oxidoreductase (4-HYDROXYBUTYRATE-DEHYDROGENASE-RXN)
   succinate semialdehyde + NADH + H+ → 4-hydroxybutanoate + NAD+  (cytosol)
   Genes: P_canaliculata_contig7956_21637_1

aminopropanol phosphate biosynthesis I
1. L-threonine-O-3-phosphate carboxy-lyase (4.1.1.81-RXN)
   L-threonine 3-O-phosphate + H+ → (R)-1-amino-2-propanol O-2-phosphate + CO2  (cytosol)
   Genes: P_canaliculata_contig92474_23231_1

baumannoferrin biosynthesis
1. L-2,4-diaminobutanoate carboxy-lyase (4.1.1.86-RXN)
   H+ + L-2,4-diaminobutanoate → propane-1,3-diamine + CO2  (cytosol)
   Genes: P_canaliculata_contig169676_8475_1 and P_canaliculata_contig1_9_1

rhizobactin 1021 biosynthesis
1. L-2,4-diaminobutanoate carboxy-lyase (4.1.1.86-RXN)
   H+ + L-2,4-diaminobutanoate → propane-1,3-diamine + CO2  (cytosol)
   Genes: P_canaliculata_contig169676_8475_1 and P_canaliculata_contig1_9_1

4-hydroxy-4-methyl-L-glutamate biosynthesis
1. 4-hydroxy-4-methyl-2-ketoglutarate aldolase (4.1.3.17-RXN)
   4-hydroxy-4-methyl-2-oxoglutarate ⇌ 2 pyruvate  (cytosol)
   Genes: P_canaliculata_contig6777_20212_1

erythro-tetrahydrobiopterin biosynthesis I
1. GTP 7,8-8,9-dihydrolase (GTP-CYCLOHYDRO-I-RXN)
   GTP + H2O → H+ + formate + 7,8-dihydroneopterin 3'-triphosphate  (cytosol)
   Genes: (P_canaliculata_contig150684_6376_1) or (P_canaliculata_contig2065_10302_1)
2. 2-Amino-4-hydroxy-6-(erythro-1,2,3-trihydroxypropyl) (4.2.3.12-RXN)
   7,8-dihydroneopterin 3'-triphosphate → (6R)-6-pyruvoyl-5,6,7,8-tetrahydropterin + triphosphate + H+  (cytosol)
   Genes: P_canaliculata_contig1914_9640_1

threo-tetrahydrobiopterin biosynthesis
1. GTP 7,8-8,9-dihydrolase (GTP-CYCLOHYDRO-I-RXN)
   GTP + H2O → H+ + formate + 7,8-dihydroneopterin 3'-triphosphate  (cytosol)
   Genes: (P_canaliculata_contig150684_6376_1) or (P_canaliculata_contig2065_10302_1)
2. 2-Amino-4-hydroxy-6-(erythro-1,2,3-trihydroxypropyl) (4.2.3.12-RXN)
   7,8-dihydroneopterin 3'-triphosphate → (6R)-6-pyruvoyl-5,6,7,8-tetrahydropterin + triphosphate + H+  (cytosol)
   Genes: P_canaliculata_contig1914_9640_1

ent-kaurene biosynthesis I
1. ent-Copalyl-diphosphate diphosphate-lyase (4.2.3.19-RXN)
   (-)-ent-copalyl diphosphate → diphosphate + ent-kaurene  (cytosol)
   Genes: P_canaliculata_contig10767_1004_1

trans-4-hydroxy-L-proline degradation I
1. 4-Hydroxy-2-oxoglutarate glyoxylate-lyase (4OH2OXOGLUTARALDOL-RXN)
   (4R)-4-hydroxy-2-oxoglutarate ⇌ glyoxylate + pyruvate  (cytosol)
   Genes: P_canaliculata_contig8973_22847_1

2-amino-3-hydroxycyclopent-2-enone biosynthesis
1. Succinyl-CoA:glycine C-succinyl-transferase(decarboxylating) (5-AMINOLEVULINIC-ACID-SYNTHASE-RXN)
   H+ + glycine + succinyl-CoA → CoA + 5-aminolevulinate + CO2  (cytosol)
   Genes: (P_canaliculata_contig48_17359_1) or (P_canaliculata_contig16045_7491_1)

S-methyl-5'-thioadenosine degradation II
1. 5'-Methylthioadenosine:orthophosphate (5-METHYLTHIOADENOSINE-PHOSPHORYLASE-RXN)
   S-methyl-5'-thioadenosine + phosphate → adenine + S-methyl-5-thio-α-D-ribose 1-phosphate  (cytosol)
   Genes: (P_canaliculata_contig138947_4996_1) or (P_canaliculata_contig5345_18237_1) or (P_canaliculata_contig138947_4996_1 and P_canaliculata_contig5345_18237_1) or (P_canaliculata_contig27260_12631_1) or (P_canaliculata_contig20_10045_1)

S-methyl-5'-thioadenosine degradation I
1. Methylthioadenosine methylthioribohydrolase (METHYLTHIOADENOSINE-NUCLEOSIDASE-RXN)
   S-methyl-5'-thioadenosine + H2O → 5-(methylsulfanyl)-D-ribose + adenine  (cytosol)
   Genes: P_canaliculata_contig4466_16744_1
2. ATP:S5-methyl-5-thio-D-ribose 1-phosphotransferase (5-METHYLTHIORIBOSE-KINASE-RXN)
   ATP + 5-(methylsulfanyl)-D-ribose → H+ + ADP + S-methyl-5-thio-α-D-ribose 1-phosphate  (cytosol)
   Genes: (P_canaliculata_contig17543_8880_1 and P_canaliculata_contig2710_12578_1) or (P_canaliculata_contig92252_23206_1)

deacetylcephalosporin C biosynthesis
1. rxn02896 (5.1.1.17-RXN)
   isopenicillin N ⇌ penicillin N  (cytosol)
   Genes: P_canaliculata_contig150423_6352_1

vancomycin resistance II
1. serine racemase (5.1.1.18-RXN)
   L-serine ⇌ D-serine  (cytosol)
   Genes: (P_canaliculata_contig2095_10435_1) or (P_canaliculata_contig14610_5845_1 and P_canaliculata_contig17465_8833_1) or (P_canaliculata_contig1855_9356_1)

PWY-8140
1. serine racemase (5.1.1.18-RXN)
   L-serine ⇌ D-serine  (cytosol)
   Genes: (P_canaliculata_contig2095_10435_1) or (P_canaliculata_contig14610_5845_1 and P_canaliculata_contig17465_8833_1) or (P_canaliculata_contig1855_9356_1)

UDP-2,3-diacetamido-2,3-dideoxy-alpha-D-mannuronate biosynthesis
1. 2,3-diacetamido-2,3-dideoxy-alpha-D-glucuronate 2-epimerase (5.1.3.23-RXN)
   UDP-2,3-diacetamido-2,3-dideoxy-α-D-glucuronate → UDP-2,3-diacetamido-2,3-dideoxy-α-D-mannuronate  (cytosol)
   Genes: P_canaliculata_contig120014_2600_1

S-methyl-5-thio-alpha-D-ribose 1-phosphate degradation II
1. 5-Methylthio-5-deoxy-D-ribose-1-phosphate ketol-isomerase (5.3.1.23-RXN)
   S-methyl-5-thio-α-D-ribose 1-phosphate ⇌ S-methyl-5-thio-D-ribulose 1-phosphate  (cytosol)
   Genes: (P_canaliculata_contig17543_8880_1) or (P_canaliculata_contig6675_20092_1) or (P_canaliculata_contig6675_20092_1 and P_canaliculata_contig269_12509_1) or (P_canaliculata_contig17543_8880_1 and P_canaliculata_contig2710_12578_1)
2. O-Acetyl-L-homoserine acetate-lyase (adding methanethiol) (O-ACETYLHOMOSERINE-THIOL-LYASE-RXN)
   O-acetyl-L-homoserine + methanethiol → L-methionine + acetate + H+  (cytosol)
   Genes: P_canaliculata_contig4470_16762_1

S-methyl-5-thio-alpha-D-ribose 1-phosphate degradation III
1. 5-Methylthio-5-deoxy-D-ribose-1-phosphate ketol-isomerase (5.3.1.23-RXN)
   S-methyl-5-thio-α-D-ribose 1-phosphate ⇌ S-methyl-5-thio-D-ribulose 1-phosphate  (cytosol)
   Genes: (P_canaliculata_contig17543_8880_1) or (P_canaliculata_contig6675_20092_1) or (P_canaliculata_contig6675_20092_1 and P_canaliculata_contig269_12509_1) or (P_canaliculata_contig17543_8880_1 and P_canaliculata_contig2710_12578_1)
2. O-Acetyl-L-homoserine acetate-lyase (adding methanethiol) (O-ACETYLHOMOSERINE-THIOL-LYASE-RXN)
   O-acetyl-L-homoserine + methanethiol → L-methionine + acetate + H+  (cytosol)
   Genes: P_canaliculata_contig4470_16762_1

CMP-legionaminate biosynthesis I
1. D-fructose-6-phosphate amidotransferase (L-GLN-FRUCT-6-P-AMINOTRANS-RXN)
   β-D-fructofuranose 6-phosphate + L-glutamine ⇌ D-glucosamine 6-phosphate + L-glutamate  (cytosol)
   Genes: (P_canaliculata_contig17_8510_1) or (P_canaliculata_contig149307_6219_1 and P_canaliculata_contig116968_2193_1 and P_canaliculata_contig10846_1113_1 and P_canaliculata_contig640_19777_1) or (P_canaliculata_contig10846_1113_1) or (P_canaliculata_contig149307_6219_1 and P_canaliculata_contig116968_2193_1 and P_canaliculata_contig640_19777_1) or (P_canaliculata_contig59_19083_1)
2. D-Glucosamine 1-phosphate 1,6-phosphomutase (5.4.2.10-RXN)
   D-glucosamine 6-phosphate ⇌ α-D-glucosamine 1-phosphate  (cytosol)
   Genes: P_canaliculata_contig1837_9285_1

diploterol and cycloartenol biosynthesis
1. squalene mutase (cyclizing) (5.4.99.17-RXN)
   squalene → hop-22(29)-ene  (cytosol)
   Genes: P_canaliculata_contig42663_16333_1
2. squalene mutase (cyclizing) (RXN-4961)
   squalene + H2O → hopan-22-ol  (cytosol)
   Genes: P_canaliculata_contig42663_16333_1

hopanoid biosynthesis (bacteria)
1. squalene mutase (cyclizing) (5.4.99.17-RXN)
   squalene → hop-22(29)-ene  (cytosol)
   Genes: P_canaliculata_contig42663_16333_1
2. squalene mutase (cyclizing) (RXN-4961)
   squalene + H2O → hopan-22-ol  (cytosol)
   Genes: P_canaliculata_contig42663_16333_1

patulin biosynthesis
1. 6-Methylsalicylate carboxy-lyase (6-METHYLSALICYLATE-DECARBOXYLASE-RXN)
   H+ + 6-methylsalicylate → CO2 + 3-methylphenol  (cytosol)
   Genes: P_canaliculata_contig1155_1986_1

superpathway of glycolysis and the Entner-Doudoroff pathway
1. D-Glucose-6-phosphate:NADP+ 1-oxoreductase (GLU6PDEHYDROG-RXN)
   D-glucopyranose 6-phosphate + NADP+ → 6-phospho D-glucono-1,5-lactone + NADPH + H+  (cytosol)
   Genes: (P_canaliculata_contig1774_8984_1) or (P_canaliculata_contig18877_9506_1) or (P_canaliculata_contig41236_16021_1) or (P_canaliculata_contig5083_17836_1) or (P_canaliculata_contig5_17668_1 and P_canaliculata_contig26_12260_1) or (P_canaliculata_contig5083_17835_1) or (P_canaliculata_contig5083_17835_1 and P_canaliculata_contig5083_17836_1) or (P_canaliculata_contig13567_4575_1)
2. 6-Phospho-D-glucono-1,5-lactone lactonohydrolase (6PGLUCONOLACT-RXN)
   6-phospho D-glucono-1,5-lactone + H2O → H+ + D-gluconate 6-phosphate  (cytosol)
   Genes: (P_canaliculata_contig23901_11520_1) or (P_canaliculata_contig112342_1594_1) or (P_canaliculata_contig1774_8984_1) or (P_canaliculata_contig13567_4575_1) or (P_canaliculata_contig219_10776_1)

8-amino-7-oxononanoate biosynthesis III
1. 6-Carboxyhexanoyl-CoA:L-alanine C-carboxyhexanoyltransferase (7KAPSYN-RXN)
   H+ + pimeloyl-CoA + L-alanine → CO2 + CoA + (8S)-8-amino-7-oxononanoate  (cytosol)
   Genes: (P_canaliculata_contig413_16033_1) or (P_canaliculata_contig48_17359_1) or (P_canaliculata_contig10180_268_1) or (P_canaliculata_contig7594_21200_1) or (P_canaliculata_contig16045_7491_1) or (P_canaliculata_contig10180_268_1 and P_canaliculata_contig121679_2842_1) or (P_canaliculata_contig10180_268_1 and P_canaliculata_contig121679_2842_1 and P_canaliculata_contig413_16033_1)

Salmonella enterica serotype O:4 O antigen biosynthesis (group B1)
1. CDPabequose:D-mannosyl-L-rhamnosyl-D-galactose-1-diphospholipid (ABEQUOSYLTRANSFERASE-RXN)
   CDP-α-abequose + α-D-Man--(1→4)-α-L-Rha-(1→3)-α-D-Gal-PP-Und → α-Abe-(1→3)-α-D-Man-(1→4)-α-L-Rha-(1→3)-α-D-Gal-PP-Und + CDP + H+  (cytosol)
   Genes: P_canaliculata_contig128289_3668_1

pyruvate fermentation to acetate III
1. Acetate:CoA ligase (ADP-forming) (ACETATE--COA-LIGASE-ADP-FORMING-RXN)
   CoA + acetate + ATP ⇌ phosphate + acetyl-CoA + ADP  (cytosol)
   Genes: P_canaliculata_contig110695_1407_1
2. pyruvate oxidoreductase (PYRUFLAVREDUCT-RXN)
   pyruvate + CoA + 2 an oxidized ferredoxin [iron-sulfur] cluster ⇌ acetyl-CoA + CO2 + 2 a reduced ferredoxin [iron-sulfur] cluster + H+  (cytosol)
   Genes: P_canaliculata_contig1140_1800_1

methoxylated aromatic compound degradation II
1. Acetate:CoA ligase (ADP-forming) (ACETATE--COA-LIGASE-ADP-FORMING-RXN)
   CoA + acetate + ATP ⇌ phosphate + acetyl-CoA + ADP  (cytosol)
   Genes: P_canaliculata_contig110695_1407_1

acetate and ATP formation from acetyl-CoA II
1. Acetate:CoA ligase (ADP-forming) (ACETATE--COA-LIGASE-ADP-FORMING-RXN)
   CoA + acetate + ATP ⇌ phosphate + acetyl-CoA + ADP  (cytosol)
   Genes: P_canaliculata_contig110695_1407_1

acetate conversion to acetyl-CoA
1. Acetate:CoA ligase (AMP-forming) (ACETATE--COA-LIGASE-RXN)
   CoA + acetate + ATP ⇌ acetyl-CoA + diphosphate + AMP  (cytosol)
   Genes: (P_canaliculata_contig28655_13105_1) or (P_canaliculata_contig2313_11256_1) or (P_canaliculata_contig5587_18568_1) or (P_canaliculata_contig4470_16763_1 and P_canaliculata_contig6_19247_1) or (P_canaliculata_contig520_18048_1) or (P_canaliculata_contig2505_11953_1) or (P_canaliculata_contig139_5010_1)